[NiFe] hydrogenase maturation in Mycolicibacterium holsaticum

Class: Protein modification. Proteins placed by automatic annotation (unreviewed entries).

Member. Genes: BHQ17_20450 (A0A1E3R9F6)
  C-terminal L-cysteinyl-[HypE protein] + carbamoyl phosphate + ATP + H2O = C-terminal S-carboxamide-L-cysteinyl-[HypE protein] + AMP + phosphate + diphosphate + H(+) [RHEA:55636]
